Organism: Rattus norvegicus (translated from human by orthology)
Evidence: text mining, prediction, high-throughput screens or automatic expansion of pathway diagrams; not curated as such by hand

Text-mined or predicted regulation:
1. Transcription factors without a cited paper, each regulates transcription of [this gene product]: A0A8I5ZMQ8, A6IHU9, Egr1, Ets1, Fos, Foxa1, Gata3, Hnf4a, Mitf, Prdm14, Runx1, Tal1, Tfap2c, Tp53 [PAZAR, DoRothEA confidence D]; A6IQQ6, E2f4, Foxm1, Kmt2a, Six5 [ReMap, DoRothEA confidence D]; Gata2 [JASPAR, PAZAR, DoRothEA confidence C]

Target: A6HNZ7
Identifier: A6HNZ7